AGORA2 Bifidobacterium bifidum ERR1022335: Tryptophan metabolism
Organism: Bifidobacterium bifidum ERR1022335
6 reactions and 5 genes.

reaction | equation | compartment | EC | gene rule | PMID
ANS: anthranilate synthase | chorismate + L-glutamine => anthranilate + L-glutamate + proton + Pyruvate | cytosol | 4.1.3.27 | ERR1022335.contigs.RAST.CDS.776 and ERR1022335.contigs.RAST.CDS.238 | -
ANPRT: anthranilate phosphoribosyltransferase | anthranilate + 5-Phospho-alpha-D-ribose 1-diphosphate => Diphosphate + N-(5-Phospho-D-ribosyl)anthranilate | cytosol | 2.4.2.18 | ERR1022335.contigs.RAST.CDS.1035 | -
ANS2: anthranilate synthase 2 | chorismate + Ammonium => anthranilate + Water + proton + Pyruvate | cytosol | 4.1.3.27 | ERR1022335.contigs.RAST.CDS.238 and ERR1022335.contigs.RAST.CDS.776 | -
TRPS1: tryptophan synthase (indoleglycerol phosphate) | C-(3-Indolyl)-glycerol 3-phosphate + L-serine => Glyceraldehyde 3-phosphate + Water + L-tryptophan | cytosol | 4.2.1.20 | ERR1022335.contigs.RAST.CDS.119 and ERR1022335.contigs.RAST.CDS.120 | -
TRPS3r: (1S,2R)-1-C-(indol-3-yl)glycerol 3-phosphate | C-(3-Indolyl)-glycerol 3-phosphate <=> Glyceraldehyde 3-phosphate + Indole | cytosol | 4.2.1.20 | ERR1022335.contigs.RAST.CDS.119 and ERR1022335.contigs.RAST.CDS.120 | -
TRPS2: tryptophan synthase (indole) | Indole + L-serine => Water + L-tryptophan | cytosol | 4.2.1.122, 4.2.1.20 | ERR1022335.contigs.RAST.CDS.120 and ERR1022335.contigs.RAST.CDS.119 | -

Genes: ERR1022335.contigs.RAST.CDS.1035, ERR1022335.contigs.RAST.CDS.776, ERR1022335.contigs.RAST.CDS.238, ERR1022335.contigs.RAST.CDS.119, ERR1022335.contigs.RAST.CDS.120